Organism: Eoetvoesiella caeni. Proteins placed by automatic annotation (unreviewed entries).

Sub-pathway: chorismate from D-erythrose 4-phosphate and phosphoenolpyruvate
Step 1 of 7: 3-deoxy-7-phosphoheptulonate synthase (EC 2.5.1.54). Genes: DFR37_12039 (A0A366H1L9)
  D-erythrose 4-phosphate + phosphoenolpyruvate + H2O = 7-phospho-2-dehydro-3-deoxy-D-arabino-heptonate + phosphate [RHEA:14717]
Step 2 of 7: 3-dehydroquinate synthase (EC 4.2.3.4). Genes: aroB (DFR37_102241, A0A366HHX1)
  7-phospho-2-dehydro-3-deoxy-D-arabino-heptonate = 3-dehydroquinate + phosphate [RHEA:21968]
Step 3 of 7: 3-dehydroquinate dehydratase (EC 4.2.1.10). Genes: aroQ (DFR37_104143, A0A366HDE6)
  3-dehydroquinate = 3-dehydroshikimate + H2O [RHEA:21096]
Step 4 of 7: shikimate dehydrogenase (NADP(+)) (EC 1.1.1.25). Genes: aroE (DFR37_104149, A0A366HCI1)
  shikimate + NADP(+) = 3-dehydroshikimate + NADPH + H(+) [RHEA:17737]
Step 5 of 7: shikimate kinase (EC 2.7.1.71). Genes: aroK (DFR37_105192, A0A366HAS0), aroK (DFR37_103159, A0A366HGE6), aroK (DFR37_102242, A0A366HGT2)
  shikimate + ATP = 3-phosphoshikimate + ADP + H(+) [RHEA:13121]
Step 6 of 7: 3-phosphoshikimate 1-carboxyvinyltransferase (EC 2.5.1.19). Genes: aroA (DFR37_101381, A0A366HK02)
  3-phosphoshikimate + phosphoenolpyruvate = 5-O-(1-carboxyvinyl)-3-phosphoshikimate + phosphate [RHEA:21256]
Step 7 of 7: chorismate synthase (EC 4.2.3.5). Genes: aroC (DFR37_103135, A0A366HFA9)
  5-O-(1-carboxyvinyl)-3-phosphoshikimate = chorismate + phosphate [RHEA:21020]

Pathway: chorismate biosynthesis (metabolic intermediate biosynthesis) in Eoetvoesiella caeni.
